Lipopolysaccharide biosynthesis in Corallincola holothuriorum

Class: Bacterial outer membrane biogenesis. Proteins placed by automatic annotation (unreviewed entries).

Member: 3-deoxy-8-phosphooctulonate synthase (EC 2.5.1.55). Genes: kdsA (DU002_13755, A0A368NE29)
  D-arabinose 5-phosphate + phosphoenolpyruvate + H2O = 3-deoxy-alpha-D-manno-2-octulosonate-8-phosphate + phosphate [RHEA:14053]
Member: Kdo2-lipid IVA acyltransferase (EC 2.3.1.241). Genes: lpxL (DU002_04510, A0A368NQ26)
  an alpha-Kdo-(2->4)-alpha-Kdo-(2->6)-lipid IVA + a fatty acyl-[ACP] = an alpha-Kdo-(2->4)-alpha-Kdo-(2->6)-(acyl)-lipid IVA + holo-[ACP] [RHEA:69396]
